Protoporphyrin-IX biosynthesis in Neobacillus bataviensis

Class: Porphyrin-containing compound metabolism. Proteins placed by automatic annotation (unreviewed entries).

Sub-pathway: 5-aminolevulinate from L-glutamyl-tRNA(Glu)
Step 1 of 2: glutamyl-tRNA reductase (EC 1.2.1.70). Genes: hemA (FB550_104121, A0A561DGR0)
  (S)-4-amino-5-oxopentanoate + tRNA(Glu) + NADP(+) = L-glutamyl-tRNA(Glu) + NADPH + H(+) [RHEA:12344]
Step 2 of 2: glutamate-1-semialdehyde 2,1-aminomutase (EC 5.4.3.8). Genes: hemL (FB550_113182, A0A561CUX6), hemL (FB550_104116, A0A561DGR5)
  (S)-4-amino-5-oxopentanoate = 5-aminolevulinate [RHEA:14265]

Sub-pathway: coproporphyrinogen-III from 5-aminolevulinate
Step 1 of 4: porphobilinogen synthase (EC 4.2.1.24). Genes: FB550_104117 (A0A561DGR3)
  2 5-aminolevulinate = porphobilinogen + 2 H2O + H(+) [RHEA:24064]
Step 3 of 4: uroporphyrinogen-III synthase (EC 4.2.1.75). Genes: FB550_104118 (A0A561DGS4)
  hydroxymethylbilane = uroporphyrinogen III + H2O [RHEA:18965]
Step 4 of 4: uroporphyrinogen decarboxylase (EC 4.1.1.37). Genes: hemE (FB550_11453, A0A561CQY2)
  uroporphyrinogen III + 4 H(+) = coproporphyrinogen III + 4 CO2 [RHEA:19865]
